Valine, leucine and isoleucine biosynthesis - Bacteroides intestinalis
KEGG pathway bis00290
Organism: Bacteroides intestinalis (Prokaryotes > Bacteria > Bacteroidota > Bacteroides)
Derived from the reference map by orthology, which does not show that the pathway is active here.
Class: Metabolism > Amino acid metabolism

[Valine/isoleucine biosynthesis, pyruvate => valine / 2-oxobutanoate => isoleucine (module M00019, complete in this genome)]
1) Pyruvate => (S)-2-Acetolactate. (S)-2-Acetolactate + CO2 <=> 2 Pyruvate (R00226, EC 2.2.1.6). Catalysed by acetolactate synthase I/II/III large subunit: ilvB (DXK01_022230); acetolactate synthase I/III small subunit: ilvN (DXK01_022225).
2) (S)-2-Acetolactate <=> 3-Hydroxy-3-methyl-2-oxobutanoic acid (R05071, EC 1.1.1.86). Catalysed by ketol-acid reductoisomerase: ilvC (DXK01_022215).
3) 3-Hydroxy-3-methyl-2-oxobutanoic acid <=> (R)-2,3-Dihydroxy-3-methylbutanoate. (R)-2,3-Dihydroxy-3-methylbutanoate + NADP+ <=> 3-Hydroxy-3-methyl-2-oxobutanoic acid + NADPH + H+ (R04440, EC 1.1.1.86). Catalysed by ketol-acid reductoisomerase: ilvC.
  Alternative to steps 2-3: (S)-2-Acetolactate => (R)-2,3-Dihydroxy-3-methylbutanoate. (R)-2,3-Dihydroxy-3-methylbutanoate + NADP+ <=> (S)-2-Acetolactate + NADPH + H+ (R04439, EC 1.1.1.86). Catalysed by ketol-acid reductoisomerase: ilvC.
4) (R)-2,3-Dihydroxy-3-methylbutanoate => 3-Methyl-2-oxobutanoic acid. (R)-2,3-Dihydroxy-3-methylbutanoate <=> 3-Methyl-2-oxobutanoic acid + H2O (R04441, EC 4.2.1.9). Catalysed by dihydroxy-acid dehydratase: ilvD (DXK01_022235).
5) 3-Methyl-2-oxobutanoic acid => L-Valine. L-Valine + 2-Oxoglutarate <=> 3-Methyl-2-oxobutanoic acid + L-Glutamate (R01214, EC 2.6.1.42). Catalysed by branched-chain amino acid aminotransferase: DXK01_001180.
6) New starting compound: 2-Oxobutanoate => (S)-2-Aceto-2-hydroxybutanoate. Pyruvate + 2-Oxobutanoate <=> (S)-2-Aceto-2-hydroxybutanoate + CO2 (R08648, EC 2.2.1.6). Catalysed by acetolactate synthase I/II/III large subunit: ilvB; acetolactate synthase I/III small subunit: ilvN.
7) (S)-2-Aceto-2-hydroxybutanoate <=> (R)-3-Hydroxy-3-methyl-2-oxopentanoate (R05069, EC 1.1.1.86). Catalysed by ketol-acid reductoisomerase: ilvC.
8) (R)-3-Hydroxy-3-methyl-2-oxopentanoate <=> (R)-2,3-Dihydroxy-3-methylpentanoate. (R)-2,3-Dihydroxy-3-methylpentanoate + NADP+ <=> (R)-3-Hydroxy-3-methyl-2-oxopentanoate + NADPH + H+ (R05068, EC 1.1.1.86). Catalysed by ketol-acid reductoisomerase: ilvC.
9) (R)-2,3-Dihydroxy-3-methylpentanoate => (S)-3-Methyl-2-oxopentanoic acid. (R)-2,3-Dihydroxy-3-methylpentanoate <=> (S)-3-Methyl-2-oxopentanoic acid + H2O (R05070, EC 4.2.1.9). Catalysed by dihydroxy-acid dehydratase: ilvD.
10) (S)-3-Methyl-2-oxopentanoic acid => L-Isoleucine. L-Isoleucine + 2-Oxoglutarate <=> (S)-3-Methyl-2-oxopentanoic acid + L-Glutamate (R02199, EC 2.6.1.42). Catalysed by branched-chain amino acid aminotransferase: DXK01_001180.

[Isoleucine biosynthesis, pyruvate => 2-oxobutanoate (module M00535, complete in this genome)]
1) Pyruvate => (R)-2-Methylmalate. Acetyl-CoA + Pyruvate + H2O <=> (R)-2-Methylmalate + CoA (R07399, EC 2.3.3.21). Catalysed by (R)-citramalate synthase: DXK01_021500.
2) (R)-2-Methylmalate => 2-Methylmaleate. (R)-2-Methylmalate <=> 2-Methylmaleate + H2O (R03896, EC 4.2.1.35). Catalysed by 3-isopropylmalate/(R)-2-methylmalate dehydratase large subunit: leuC (DXK01_021510); 3-isopropylmalate/(R)-2-methylmalate dehydratase small subunit: leuD (DXK01_021505).
3) 2-Methylmaleate => D-erythro-3-Methylmalate. 2-Methylmaleate + H2O <=> D-erythro-3-Methylmalate (R03898, EC 4.2.1.35). Catalysed by 3-isopropylmalate/(R)-2-methylmalate dehydratase large subunit: leuC; 3-isopropylmalate/(R)-2-methylmalate dehydratase small subunit: leuD.
4) D-erythro-3-Methylmalate => 2-Oxobutanoate. 2-Oxobutanoate + CO2 + NADH + H+ <=> D-erythro-3-Methylmalate + NAD+ (R00994, EC 1.1.1.85). Catalysed by 3-isopropylmalate dehydrogenase: leuB (DXK01_021490).

[Leucine biosynthesis, 2-oxoisovalerate => 2-oxoisocaproate (module M00432, complete in this genome)]
1) 3-Methyl-2-oxobutanoic acid + Acetyl-CoA => alpha-Isopropylmalate. alpha-Isopropylmalate + CoA <=> Acetyl-CoA + 3-Methyl-2-oxobutanoic acid + H2O (R01213, EC 2.3.3.13). Catalysed by 2-isopropylmalate synthase: DXK01_021515.
2) alpha-Isopropylmalate <=> (2R,3S)-3-Isopropylmalate. alpha-Isopropylmalate <=> 2-Isopropylmaleate + H2O (R03968, EC 4.2.1.33). Catalysed by 3-isopropylmalate/(R)-2-methylmalate dehydratase large subunit: leuC; 3-isopropylmalate/(R)-2-methylmalate dehydratase small subunit: leuD. Then: (2R,3S)-3-Isopropylmalate <=> 2-Isopropylmaleate + H2O (R04001, EC 4.2.1.33). Catalysed by 3-isopropylmalate/(R)-2-methylmalate dehydratase large subunit: leuC; 3-isopropylmalate/(R)-2-methylmalate dehydratase small subunit: leuD.
3) (2R,3S)-3-Isopropylmalate => 4-Methyl-2-oxopentanoate. (2R,3S)-3-Isopropylmalate + NAD+ <=> (2S)-2-Isopropyl-3-oxosuccinate + NADH + H+ (R04426, EC 1.1.1.85). Catalysed by 3-isopropylmalate dehydrogenase: leuB. Then: 4-Methyl-2-oxopentanoate + CO2 <=> (2S)-2-Isopropyl-3-oxosuccinate (R01652). Non-enzymatic.

[Further reactions]
  L-Leucine <=> 4-Methyl-2-oxopentanoate. L-Leucine + 2-Oxoglutarate <=> 4-Methyl-2-oxopentanoate + L-Glutamate (R01090, EC 2.6.1.42). Catalysed by branched-chain amino acid aminotransferase: DXK01_001180.

[Modules complete in this genome]
  Valine/isoleucine biosynthesis, pyruvate => valine / 2-oxobutanoate => isoleucine (M00019)
  Isoleucine biosynthesis, pyruvate => 2-oxobutanoate (M00535)
  Leucine biosynthesis, 2-oxoisovalerate => 2-oxoisocaproate (M00432)
